Organism: Brassica rapa
Source: MapMan bin assignment (PLAZA 5.0)

Genes assigned to this bin (1):
- BraA04t18564Z

MapMan bin: Lipid metabolism > glycerolipid biosynthesis > phosphatidate > plastidial phosphatidate biosynthesis > dihydroxyacetone phosphate reductase (SFD1)
Identifier: 5.2.1.1.1
Parent bin: Lipid metabolism > glycerolipid biosynthesis > phosphatidate > plastidial phosphatidate biosynthesis
